5-aminoimidazole ribonucleotide biosynthesis I in Oribacterium sp. NK2B42
Subsystem of Oribacterium_sp._NK2B42_[OrispNK2B42_FD]-draft (thh32/MiMiC2), a genome-scale metabolic model of Oribacterium sp. NK2B42. It holds 3 reactions and 3 genes.

1. 5-phosphoribosylamine:diphosphate phospho-alpha-D-ribosyltransferase (glutamate-amidating), EC 2.4.2.14
   H2O + L-Glutamine + PRPP -> PPi + H+ + L-Glutamate + 5-Phosphoribosylamine  (cytosol)
   Genes: scaffold00004_3669_5027

2. 5-Phospho-D-ribosylamine:glycine ligase (ADP-forming), EC 6.3.4.13, 6.3.1.3
   ATP + Glycine + 5-Phosphoribosylamine -> Phosphate + H+ + ADP + GAR  (cytosol)
   Genes: scaffold00004_9338_10594

3. 2-(Formamido)-N1-(5-phosphoribosyl)acetamidine cyclo-ligase (ADP-forming), EC 6.3.3.1
   ATP + 5'-Phosphoribosylformylglycinamidine -> Phosphate + H+ + ADP + AIR  (cytosol)
   Genes: scaffold00004_5299_6273